Organism: Hymenobacter nivis. Proteins placed by automatic annotation (unreviewed entries).

Sub-pathway: UDP-alpha-D-glucuronate from UDP-alpha-D-glucose
Step 1 of 1: UDP-glucose 6-dehydrogenase (EC 1.1.1.22). Genes: DDQ68_20240 (A0A2Z3GNQ7), EAH73_03310 (A0A502HFC6)
  UDP-alpha-D-glucose + 2 NAD(+) + H2O = UDP-alpha-D-glucuronate + 2 NADH + 3 H(+) [RHEA:23596]

Pathway: UDP-alpha-D-glucuronate biosynthesis (nucleotide-sugar biosynthesis) in Hymenobacter nivis.
